AMP biosynthesis via de novo pathway in Geobacillus thermopakistaniensis

Class: Purine metabolism. Proteins placed by automatic annotation (unreviewed entries).

Sub-pathway: AMP from IMP
Step 1 of 2: adenylosuccinate synthase (EC 6.3.4.4). Genes: purA (T260_17395, A0A7U9J849)
  IMP + L-aspartate + GTP = N(6)-(1,2-dicarboxyethyl)-AMP + GDP + phosphate + 2 H(+) [RHEA:15753]
Step 2 of 2: adenylosuccinate lyase (EC 4.3.2.2). Genes: T260_01515 (A0A7U9JDX3)
  (2S)-2-[5-amino-1-(5-phospho-beta-D-ribosyl)imidazole-4-carboxamido]succinate = 5-amino-1-(5-phospho-beta-D-ribosyl)imidazole-4-carboxamide + fumarate [RHEA:23920]
  N(6)-(1,2-dicarboxyethyl)-AMP = fumarate + AMP [RHEA:16853]
